Secondary metabolism > terpenoids > methylerythritol phosphate (MEP) pathway > 4-hydroxy-3-methylbut-2-enyl diphosphate reductase
Beta vulgaris subsp. vulgaris, MapMan bin assignment (MapMan store resource 534)

Identifier: 9.1.2.8
Parent bin: Secondary metabolism > terpenoids > methylerythritol phosphate (MEP) pathway

Genes assigned to this bin (1):
- bv9_217920_kzts
